# Redox homeostasis > thiol-based redox regulation > thioredoxin activities

Organism: Oryza sativa Japonica Group
Source: MapMan bin assignment (MapMan store resource 541)

Redox homeostasis > thiol-based redox regulation > thioredoxin activities > F-type thioredoxin (1):
- LOC4324320 (thioredoxin F, chloroplastic-like)

Redox homeostasis > thiol-based redox regulation > thioredoxin activities > plastidial thioredoxin (CDSP32) (1):
- LOC4343219 (thioredoxin-like protein CDSP32, chloroplastic)

Redox homeostasis > thiol-based redox regulation > thioredoxin activities > H-type thioredoxin (9):
LOC4325189 LOC4334453 LOC4337091 LOC4337927 LOC4339117 LOC4342593 LOC4342618 LOC_Os09g23650 LOC_Os12g18220

Redox homeostasis > thiol-based redox regulation > thioredoxin activities > O-type thioredoxin (1):
LOC9266617

Redox homeostasis > thiol-based redox regulation > thioredoxin activities > X-type thioredoxin (1):
- LOC4337394 (thioredoxin X, chloroplastic-like)

Redox homeostasis > thiol-based redox regulation > thioredoxin activities > atypical thioredoxin (ACHT) (4):
LOC4344321, LOC4332712, LOC4338057, LOC4331755

Redox homeostasis > thiol-based redox regulation > thioredoxin activities > Y-type thioredoxin (1):
LOC4324458

Redox homeostasis > thiol-based redox regulation > thioredoxin activities > Z-type thioredoxin (1):
LOC4345435

Redox homeostasis > thiol-based redox regulation > thioredoxin activities > nucleoredoxin (4):
LOC4324135 LOC4333075 LOC4333077 LOC4336932

Redox homeostasis > thiol-based redox regulation > thioredoxin activities > plastidial thioredoxin (WCRKC) (2):
LOC4330886, LOC4331159

Identifier: 10.4.3
Parent bin: Redox homeostasis > thiol-based redox regulation
Child terms with annotated genes: Redox homeostasis > thiol-based redox regulation > thioredoxin activities > F-type thioredoxin (1); Redox homeostasis > thiol-based redox regulation > thioredoxin activities > plastidial thioredoxin (CDSP32) (1); Redox homeostasis > thiol-based redox regulation > thioredoxin activities > H-type thioredoxin (9); Redox homeostasis > thiol-based redox regulation > thioredoxin activities > O-type thioredoxin (1); Redox homeostasis > thiol-based redox regulation > thioredoxin activities > X-type thioredoxin (1); Redox homeostasis > thiol-based redox regulation > thioredoxin activities > atypical thioredoxin (ACHT) (4); Redox homeostasis > thiol-based redox regulation > thioredoxin activities > Y-type thioredoxin (1); Redox homeostasis > thiol-based redox regulation > thioredoxin activities > Z-type thioredoxin (1); Redox homeostasis > thiol-based redox regulation > thioredoxin activities > nucleoredoxin (4); Redox homeostasis > thiol-based redox regulation > thioredoxin activities > plastidial thioredoxin (WCRKC) (2)
